Entner-Doudoroff pathway in Chania multitudinisentens RB-25

Class: Carbohydrate metabolism. Proteins placed by automatic annotation (unreviewed entries).

Member: phosphogluconate dehydratase (EC 4.2.1.12). Genes: edd (Z042_09735, W0LCA8)
  6-phospho-D-gluconate = 2-dehydro-3-deoxy-6-phospho-D-gluconate + H2O [RHEA:17277]
